# Cytoskeleton organisation > microtubular network > Kinesin microtubule-based motor protein activities > motor protein (Kinesin-12)

Organism: Vaccinium macrocarpon
Source: MapMan bin assignment (PLAZA 5.0)

Genes assigned to this bin (5):
vmacro15595, vmacro11566, vmacro19468, vmacro14307, vmacro07995

Identifier: 20.1.3.10
Parent bin: Cytoskeleton organisation > microtubular network > Kinesin microtubule-based motor protein activities
